Rap1 signaling pathway - Sus scrofa (pig)
KEGG pathway ssc04015
Organism: Sus scrofa (pig) (Eukaryotes > Animals > Mammals > Artiodactyla)
Derived from the reference map by orthology, which does not show that the pathway is active here.
Class: Environmental Information Processing > Signal transduction

Rap1 is a small GTPase that controls diverse processes, such as cell adhesion, cell-cell junction formation and cell polarity. Like all G proteins, Rap1 cycles between an inactive GDP-bound and an active GTP-bound conformation. A variety of extracellular signals control this cycle through the regulation of several unique guanine nucleotide exchange factors (GEFs) and GTPase activating proteins (GAPs). Rap1 plays a dominant role in the control of cell-cell and cell-matrix interactions by regulating the function of integrins and other adhesion molecules in various cell types. Rap1 also regulates MAP kinase (MAPK) activity in a manner highly dependent on the context of cell types.

Interactions and regulation (reference wiring, genes placed by orthology):
* Key: -> activation, -| inhibition, => induced expression, =| repressed expression, --- binding, -+- dissociation, ..> indirect effect, -/- lost interaction, ... state change.
* DRD2/CNR1 -> GNAI1 group (GNAI1, GNAI3, GNAI2, GNAO1)
* Calcium cation --- CALM1 group (CALM1, CALML4, CALM2, CALML6, CALML5, CALM3)
* CALM1 group -> ADCY1 group (ADCY1, ADCY2, ADCY3, ADCY8, ADCY4, ADCY5, ADCY6, ADCY7, ADCY9)
* ADCY1 group -> 3',5'-Cyclic AMP
* 3',5'-Cyclic AMP -> RAPGEF3/RAPGEF4
* RAPGEF3/RAPGEF4 -> RAP1A/RAP1B
* MRAS -| RAPGEF5
* RAPGEF5 -> RAP1A/RAP1B
* GDP --- RAP1A/RAP1B
* DOCK4 -> RAP1A/RAP1B
* RAP1GAP -> RAP1A/RAP1B
* RAP1A/RAP1B -> APBB1IP; ARAP3; the complex of SRC + FARP2; the complex of VAV3/VAV2/VAV1 + TIAM1; AFDN; KRIT1; RGS14; RASSF5; PRKD2/PRKD3/PRKD1; BRAF; MAP2K3/MAP2K6; PIK3CD group (PIK3CD, PIK3CA, PIK3CB, PIK3CG, PIK3R3, PIK3R1, PIK3R2, PIK3R5); PLCE1
* RAP1A/RAP1B -| ID1; RALGDS
* RALGDS -> RALA/RALB; RAC1/RAC2/RAC3
* ID1 -| THBS1
* ARAP3 -> RHOA
* RHOA -> ACTG1/ACTB
* APBB1IP -> TLN2/TLN1; PFN1 group (PFN1, PFN4, PFN2, PFN3, 102159063 [PFN]); VASP/ENAH/EVL
* TLN2/TLN1 -> ITGA2B/ITGB3
* VASP/ENAH/EVL -> ACTG1/ACTB
* PFN1 group -> ACTG1/ACTB
* the complex of SRC + FARP2 -> CDC42
* CDC42 -> ACTG1/ACTB; the complex of PRKCZ/PRKCI + PARD6B/PARD6G/PARD6A + PARD3
* RASSF5 -> ITGAL group (ITGAL, ITGAM, ITGB2, ITGB1)
* RGS14 -> ITGAL group
* KRIT1 -> CTNNB1
* CTNNB1 -> CDH1
* AFDN -> CTNND1
* AFDN -| SIPA1
* SIPA1 -> RAP1A/RAP1B
* CTNND1 -> CDH1
* the complex of VAV3/VAV2/VAV1 + TIAM1 -> RAC1/RAC2/RAC3
* RAC1/RAC2/RAC3 -> the complex of PRKCZ/PRKCI + PARD6B/PARD6G/PARD6A + PARD3
* PIK3CD group -> AKT1/AKT2/AKT3
* MAP2K3/MAP2K6 -> MAPK13 group (MAPK13, MAPK14, MAPK11, MAPK12)
* BRAF -> MAP2K1/MAP2K2
* MAP2K1/MAP2K2 -> MAPK1/MAPK3 (phosphorylation)
* PRKD2/PRKD3/PRKD1 -> ITGAL group
* F2R group (F2R, F2RL3, P2RY1, LPAR1, LPAR2, LPAR3, LPAR4, LPAR5, ADORA2A, ADORA2B) -> GNAS; GNAQ
* GNAQ -> PLCB1 group (PLCB1, PLCB2, PLCB4, PLCB3)
* PLCB1 group -> Diacylglycerol; Calcium cation
* Calcium cation -> RASGRP2
* RASGRP2 -> RAP1A/RAP1B
* Diacylglycerol -> RASGRP3
* RASGRP3 -> RAP1A/RAP1B
* GNAS -> ADCY1 group
* SIPA1L1 -> RAP1A/RAP1B
* SIPA1L2 -> RAP1A/RAP1B
* EGF group (EGF, FGF1, FGF2, FGF6, FGF16, FGF17, FGF8, FGF5, FGF20, FGF4, FGF3, FGF18, FGF10, FGF22, FGF9, FGF7, FGF19, FGF21, FGF23, NGF, INS, IGF1, PDGFA, PDGFC, PDGFD, CSF1, KITLG, VEGFA, VEGFB, PGF, VEGFD, HGF, ANGPT1, ANGPT2, ANGPT4, EFNA1, EFNA4, EFNA3, EFNA2, EFNA5) -> EGFR group (EGFR, FGFR1, FGFR2, FGFR3, FGFR4, NGFR, INSR, IGF1R, PDGFRA, PDGFRB, CSF1R, KIT, FLT1, FLT4, KDR, MET, TEK, EPHA2)
* EGFR group -> PLCB1 group; CRK/CRKL
* CRK/CRKL -> RAPGEF1
* RAPGEF1 -> RAP1A/RAP1B
* CDH1 -> RAPGEF1
* BCAR1 -> CRK/CRKL
* 100620407 [TRAV] group (100620407 [TRAV], 100626606 [TRAV], 110255290 [TRAV], 110261595 [TRAV], 100621559 [TRBV], 110257615 [TRBV]) -> LAT
* LAT -> the complex of LCP2 + FYB1 + SKAP1
* CTNNB1 -> MAGI1/MAGI2/MAGI3
* MAGI1/MAGI2/MAGI3 -> RAPGEF2/RAPGEF6
* RAPGEF2/RAPGEF6 -> RAP1A/RAP1B
* PLCG1 -> Diacylglycerol; Calcium cation
* Diacylglycerol -> PRKCA/PRKCB/PRKCG
* PRKCA/PRKCB/PRKCG -> PRKD2/PRKD3/PRKD1
* PRKD2/PRKD3/PRKD1 -> RAP1A/RAP1B
* the complex of LCP2 + SKAP1 -> RAP1A/RAP1B
* GTP --- RAP1A/RAP1B
* HRAS group (HRAS, KRAS, NRAS, RRAS) -> BRAF; RAF1; PLCE1
* HRAS group --- GTP
* RAF1 -> MAP2K1/MAP2K2

Genes:
* PIK3CD (100518131): phosphatidylinositol 4,5-bisphosphate 3-kinase catalytic subunit delta isoform isoform X1 [K00922; EC 2.7.1.153]
* PIK3CA (100621789): phosphatidylinositol 4,5-bisphosphate 3-kinase catalytic subunit alpha isoform [K00922; EC 2.7.1.153]
* PIK3CB (100622559): phosphatidylinositol 4,5-bisphosphate 3-kinase catalytic subunit beta isoform isoform X1 [K00922; EC 2.7.1.153]
* PIK3CG (396979): phosphatidylinositol 4,5-bisphosphate 3-kinase catalytic subunit gamma isoform [K00922; EC 2.7.1.153]
* PLCG1 (100152497): 1-phosphatidylinositol 4,5-bisphosphate phosphodiesterase gamma-1 isoform X1 [K01116; EC 3.1.4.11]
* CTNNB1 (397657): catenin beta-1 [K02105]
* CALM1 (100154056): calmodulin [K02183]
* CALML4 (100519528): calmodulin-like 4 [K02183]
* CALM2 (100522926): calmodulin [K02183]
* CALML6 (100623661): LOW QUALITY PROTEIN: calmodulin-like protein 6 [K02183]
* CALML5 (100738118): calmodulin-like protein 5 [K02183]
* CALM3 (396838): calmodulin [K02183]
* NGF (100738968): beta-nerve growth factor [K02582]
* NGFR (100525607): tumor necrosis factor receptor superfamily member 16 [K02583]
* PIK3R3 (100511937): phosphatidylinositol 3-kinase regulatory subunit gamma isoform X1 [K02649]
* PIK3R1 (100623707): phosphatidylinositol 3-kinase regulatory subunit alpha isoform X2 [K02649]
* PIK3R2 (100739510): phosphatidylinositol 3-kinase regulatory subunit beta [K02649]
* PIK3R5 (396851): phosphoinositide 3-kinase regulatory subunit 5 [K02649]
* PRKCA (397184): LOW QUALITY PROTEIN: protein kinase C alpha type [K02677; EC 2.7.11.13]
* HRAS (110259208): GTPase HRas isoform X1 [K02833]
* F2R (100521609): proteinase-activated receptor 1 precursor [K03914]
* DRD2 (100624857): D(2) dopamine receptor [K04145]
* F2RL3 (100514949): proteinase-activated receptor 4 [K04236]
* PARD3 (100512009): LOW QUALITY PROTEIN: partitioning defective 3 homolog [K04237]
* ADORA2A (503661): adenosine receptor A2a [K04266]
* ADORA2B (606745): adenosine receptor A2b [K04267]
* P2RY1 (503666): P2Y purinoceptor 1 [K04270]
* LPAR4 (100038017): lysophosphatidic acid receptor 4 isoform X1 [K04275]
* CNR1 (100520160): cannabinoid receptor 1 [K04277]
* LPAR1 (100512581): lysophosphatidic acid receptor 1 [K04289]
* LPAR2 (100038015): lysophosphatidic acid receptor 2 [K04291]
* LPAR3 (100113360): lysophosphatidic acid receptor 3 [K04294]
* RAPGEF4 (100511786): LOW QUALITY PROTEIN: rap guanine nucleotide exchange factor 4 [K04351]
* RAP1A (100153199): ras-related protein Rap-1A isoform X1 [K04353]
* EGF (397083): pro-epidermal growth factor precursor [K04357]
* FGF6 (100152116): fibroblast growth factor 6 [K04358]
* FGF16 (100152223): fibroblast growth factor 16 [K04358]
* FGF17 (100155720): fibroblast growth factor 17 [K04358]
* FGF8 (100156242): LOW QUALITY PROTEIN: fibroblast growth factor 8 [K04358]
* FGF5 (100513672): fibroblast growth factor 5 isoform X1 [K04358]
* FGF20 (100516301): fibroblast growth factor 20 [K04358]
* FGF4 (100518595): fibroblast growth factor 4 [K04358]
* FGF3 (100519127): fibroblast growth factor 3 [K04358]
* FGF18 (100525013): fibroblast growth factor 18 isoform X2 [K04358]
* FGF10 (100525086): fibroblast growth factor 10 [K04358]
* FGF22 (110259378): fibroblast growth factor 22 [K04358]
* FGF9 (396717): fibroblast growth factor 9 [K04358]
* FGF7 (397281): fibroblast growth factor 7 [K04358]
* PDGFA (100519764): platelet-derived growth factor subunit A isoform X5 [K04359]
* EGFR (397070): epidermal growth factor receptor precursor [K04361; EC 2.7.10.1]
* FGFR1 (100153248): LOW QUALITY PROTEIN: fibroblast growth factor receptor 1 [K04362; EC 2.7.10.1]
* PDGFRA (100627123): platelet-derived growth factor receptor alpha precursor [K04363; EC 2.7.10.1]
* BRAF (100514612): serine/threonine-protein kinase B-raf isoform X6 [K04365; EC 2.7.11.1]
* RAF1 (100737448): RAF proto-oncogene serine/threonine-protein kinase isoform X1 [K04366; EC 2.7.11.1]
* MAP2K1 (100233191): dual specificity mitogen-activated protein kinase kinase 1 [K04368; EC 2.7.12.2]
* MAP2K2 (100525505): dual specificity mitogen-activated protein kinase kinase 2 [K04369; EC 2.7.12.2]
* MAPK1 (100153927): mitogen-activated protein kinase 1 [K04371; EC 2.7.11.24]
* MAPK3 (445013): mitogen-activated protein kinase 3 [K04371; EC 2.7.11.24]
* RAC1 (100627149): ras-related C3 botulinum toxin substrate 1 [K04392]
* CDC42 (780428): cell division control protein 42 homolog [K04393]
* MAP2K3 (110256149): dual specificity mitogen-activated protein kinase kinase 3 isoform X1 [K04432; EC 2.7.12.2]
* MAP2K6 (100625946): dual specificity mitogen-activated protein kinase kinase 6 isoform X1 [K04433; EC 2.7.12.2]
* CRK (100192444): adapter molecule crk [K04438]
* CRKL (100525363): crk-like protein [K04438]
* MAPK13 (100155841): mitogen-activated protein kinase 13 isoform X1 [K04441; EC 2.7.11.24]
* MAPK14 (100156630): mitogen-activated protein kinase 14 isoform X1 [K04441; EC 2.7.11.24]
* MAPK11 (110260605): mitogen-activated protein kinase 11 isoform X1 [K04441; EC 2.7.11.24]
* MAPK12 (574062): mitogen-activated protein kinase 12 [K04441; EC 2.7.11.24]
* AKT1 (100126861): RAC-alpha serine/threonine-protein kinase [K04456; EC 2.7.11.1]
* AKT2 (100127478): RAC-beta serine/threonine-protein kinase [K04456; EC 2.7.11.1]
* AKT3 (100513811): RAC-gamma serine/threonine-protein kinase [K04456; EC 2.7.11.1]
* RHOA (396849): transforming protein RhoA [K04513]
* INS (397415): insulin precursor [K04526]
* INSR (396755): insulin receptor isoform X1 [K04527; EC 2.7.10.1]
* GNAO1 (100516976): guanine nucleotide-binding protein G(o) subunit alpha isoform X1 [K04534]
* GNAI1 (100144419): guanine nucleotide-binding protein G(i) subunit alpha-1 [K04630]
* GNAI3 (100144421): guanine nucleotide-binding protein G(k) subunit alpha [K04630]
* GNAI2 (397523): guanine nucleotide-binding protein G(i) subunit alpha-2 [K04630]
* GNAS (100049657): SCG6 (secretogranin VI) isoform SCG6 [K04632]
* GNAQ (654405): guanine nucleotide-binding protein G(q) subunit alpha [K04634]
* ID1 (100522839): DNA-binding protein inhibitor ID-1 [K04680]
* IGF1R (397350): insulin-like growth factor 1 receptor precursor [K05087; EC 2.7.10.1]
* PDGFRB (102166564): platelet-derived growth factor receptor beta [K05089; EC 2.7.10.1]
* CSF1R (100517086): macrophage colony-stimulating factor 1 receptor isoform X1 [K05090; EC 2.7.10.1]
* KIT (396810): mast/stem cell growth factor receptor Kit precursor [K05091; EC 2.7.10.1]
* FGFR2 (396762): fibroblast growth factor receptor 2 precursor [K05093; EC 2.7.10.1]
* FGFR3 (100514115): fibroblast growth factor receptor 3 isoform X1 [K05094; EC 2.7.10.1]
* FGFR4 (100127133): fibroblast growth factor receptor 4 [K05095; EC 2.7.10.1]
* FLT1 (396763): vascular endothelial growth factor receptor 1 isoform X2 [K05096; EC 2.7.10.1]
* FLT4 (100518179): vascular endothelial growth factor receptor 3 [K05097; EC 2.7.10.1]
* KDR (397311): vascular endothelial growth factor receptor 2 isoform X2 [K05098; EC 2.7.10.1]
* MET (654328): hepatocyte growth factor receptor precursor [K05099; EC 2.7.10.1]
* EPHA2 (100522873): ephrin type-A receptor 2 [K05103; EC 2.7.10.1]
* TEK (396729): angiopoietin-1 receptor isoform X6 [K05121; EC 2.7.10.1]
* GRIN1 (397440): glutamate receptor ionotropic, NMDA 1 isoform X1 [K05208]
* GRIN2A (100736832): glutamate receptor ionotropic, NMDA 2A isoform X1 [K05209]
* GRIN2B (100626022): glutamate receptor ionotropic, NMDA 2B [K05210]
* VEGFA (397157): vascular endothelial growth factor A precursor [K05448]
* VEGFD (100155670): vascular endothelial growth factor D [K05449]
* PDGFC (100515267): platelet-derived growth factor C isoform X1 [K05450]
* PDGFD (100524161): LOW QUALITY PROTEIN: platelet-derived growth factor D [K05450]
* CSF1 (100513084): macrophage colony-stimulating factor 1 precursor [K05453]
* IGF1 (397491): insulin-like growth factor I precursor [K05459]
* HGF (100525120): hepatocyte growth factor isoform X3 [K05460]
* KITLG (397509): kit ligand precursor [K05461]
* EFNA1 (100144501): ephrin-A1 precursor [K05462]
* EFNA4 (100154710): ephrin-A4 isoform X1 [K05462]
* EFNA3 (100155923): LOW QUALITY PROTEIN: ephrin-A3 [K05462]
* EFNA2 (100512036): ephrin-A2 isoform X2 [K05462]
* EFNA5 (100513721): ephrin-A5 isoform X1 [K05462]
* ANGPT1 (397009): angiopoietin-1 precursor [K05465]
* ANGPT2 (396730): angiopoietin-2 precursor [K05466]
* ANGPT4 (100515978): angiopoietin-4 [K05467]
* MAGI2 (100515047): atrophin-1 interacting protein 1 [K05629]
* MAGI1 (100520932): membrane-associated guanylate kinase, WW and PDZ domain-containing protein 1 isoform X23 [K05631]
* CDH1 (100048953): cadherin-1 precursor [K05689]
* CTNND1 (100519699): catenin delta-1 isoform X1 [K05690]
* ACTG1 (397653): actin, cytoplasmic 2 [K05692]
* ACTB (414396): actin, cytoplasmic 1 [K05692]
* AFDN (100514741): afadin isoform X1 [K05702]
* SRC (100154503): proto-oncogene tyrosine-protein kinase Src isoform X3 [K05704; EC 2.7.10.2]
* ITGAL (733681): integrin alpha-L precursor [K05718]
* ITGB1 (397019): integrin beta-1 precursor [K05719]
* BCAR1 (100621541): breast cancer anti-estrogen resistance 1 [K05726]
* VAV3 (100151826): LOW QUALITY PROTEIN: guanine nucleotide exchange factor VAV3 [K05730]
* VAV2 (100151931): guanine nucleotide exchange factor VAV2 isoform X1 [K05730]
* VAV1 (100519821): proto-oncogene vav [K05730]
* TIAM1 (100524587): T-lymphoma invasion and metastasis-inducing protein 1 [K05731]
* ENAH (100525245): protein enabled homolog isoform X1 [K05746]
* PFN1 (100512494): profilin-1 [K05759]
* PFN4 (100521444): profilin-4 [K05759]
* PFN2 (100621523): profilin-2 isoform X2 [K05759]
* 102159063: profilin-2-like [K05759]
* PFN3 (106508714): profilin-3 [K05759]
* PLCB1 (100152679): 1-phosphatidylinositol 4,5-bisphosphate phosphodiesterase beta-1 isoform X1 [K05858; EC 3.1.4.11]
* PLCB2 (100157641): 1-phosphatidylinositol 4,5-bisphosphate phosphodiesterase beta-2 isoform X1 [K05858; EC 3.1.4.11]
* PLCB4 (100516581): 1-phosphatidylinositol 4,5-bisphosphate phosphodiesterase beta-4 isoform X1 [K05858; EC 3.1.4.11]
* PLCB3 (100525148): LOW QUALITY PROTEIN: 1-phosphatidylinositol 4,5-bisphosphate phosphodiesterase beta-3 [K05858; EC 3.1.4.11]
* PLCE1 (100157745): 1-phosphatidylinositol 4,5-bisphosphate phosphodiesterase epsilon-1 isoform X1 [K05860; EC 3.1.4.11]
* PRKCI (100174945): protein kinase C iota type [K06069; EC 2.7.11.13]
* PRKD2 (100517036): serine/threonine-protein kinase D2 isoform X1 [K06070; EC 2.7.11.13]
* PRKD3 (100523181): serine/threonine-protein kinase D3 isoform X2 [K06070; EC 2.7.11.13]
* PRKD1 (102165436): serine/threonine-protein kinase D1 isoform X1 [K06070; EC 2.7.11.13]
* FARP2 (100511480): FERM, RhoGEF and pleckstrin domain-containing protein 2 isoform X1 [K06082]
* PARD6B (100151957): partitioning defective 6 homolog beta [K06093]
* PARD6G (100522059): partitioning defective 6 homolog gamma [K06093]
* PARD6A (100623575): partitioning defective 6 homolog alpha isoform X1 [K06093]
* MAGI3 (100153223): membrane-associated guanylate kinase-related [K06112]
* TLN2 (100156660): talin-2 isoform X1 [K06271]
* TLN1 (100157220): talin-1 isoform X1 [K06271]
* VASP (110261011): vasodilator-stimulated phosphoprotein isoform X1 [K06274]
* RAPGEF1 (100511735): Rap guanine nucleotide exchange factor 1 [K06277]
* ITGAM (397459): integrin alpha-M isoform X2 [K06461]
* ITGB2 (396943): integrin beta-2 precursor [K06464]
* ITGA2B (397059): integrin alpha-IIb precursor [K06476]
* ITGB3 (397063): integrin beta-3 precursor [K06493]
* LCP2 (100511843): lymphocyte cytosolic protein 2 isoform X1 [K07361]
* LAT (100517816): linker for activation of T-cells family member 1 [K07362]
* KRAS (100518251): GTPase KRas isoform X2 [K07827]
* NRAS (100739349): GTPase NRas precursor [K07828]
* RRAS (100516558): ras-related protein R-Ras [K07829]
* MRAS (100621398): ras-related protein M-Ras isoform X1 [K07831]
* RALA (100622254): ras-related protein Ral-A isoform X2 [K07834]
* RALB (100624229): ras-related protein Ral-B [K07835]
* RAP1B (100152555): ras-related protein Rap-1b [K07836]
* RAC2 (100621675): ras-related C3 botulinum toxin substrate 2 isoform X1 [K07860]
* RAC3 (110255928): ras-related C3 botulinum toxin substrate 3 isoform X1 [K07861]
* SIPA1 (100517325): signal-induced proliferation-associated gene 1 [K08013]
* RAPGEF3 (100620989): rap guanine nucleotide exchange factor 3 isoform X1 [K08014]
* RASSF5 (100521638): ras association domain-containing protein 5 isoform X1 [K08015]
* RAPGEF2 (100517409): rap guanine nucleotide exchange factor 2 isoform X2 [K08018]
* RAPGEF5 (100518983): rap guanine nucleotide exchange factor 5 isoform X5 [K08019]
* RAPGEF6 (100521255): rap guanine nucleotide exchange factor 6 isoform X2 [K08020]
* ADCY1 (100624934): adenylate cyclase type 1 [K08041; EC 4.6.1.1]
* ADCY2 (100517503): LOW QUALITY PROTEIN: adenylate cyclase type 2 [K08042; EC 4.6.1.1]
* ADCY3 (100514402): adenylate cyclase type 3 [K08043; EC 4.6.1.1]
* ADCY8 (100622999): adenylate cyclase type 8 isoform X1 [K08043, K08048; EC 4.6.1.1, 4.6.1.1]
* ADCY4 (100152067): adenylate cyclase type 4 [K08044; EC 4.6.1.1]
* ADCY5 (100155970): adenylate cyclase type 5 isoform X1 [K08045; EC 4.6.1.1]
* ADCY6 (100522613): LOW QUALITY PROTEIN: adenylate cyclase type 6 [K08046; EC 4.6.1.1]
* ADCY7 (100620994): adenylate cyclase type 7 isoform X1 [K08047; EC 4.6.1.1]
* ADCY9 (100625423): adenylate cyclase type 9 isoform X1 [K08049; EC 4.6.1.1]
* LPAR5 (102161415): lysophosphatidic acid receptor 5 [K08390]
* RALGDS (100513970): ral guanine nucleotide dissociation stimulator isoform X1 [K08732]
* 100620407: T cell receptor alpha chain V region [K10784]
* 100626606: T cell receptor alpha chain V region [K10784]
* 110255290: T cell receptor alpha chain V region [K10784]
* 110261595: T cell receptor alpha chain V region [K10784]
* 100621559: T-cell receptor beta chain V region [K10785]
* 110257615: T-cell receptor beta chain V region [K10785]
* RASGRP2 (100626093): RAS guanyl-releasing protein 2 [K12361]
* RASGRP3 (100511446): ras guanyl-releasing protein 3 isoform X1 [K12362]
* ARAP3 (100511744): arf-GAP with Rho-GAP domain, ANK repeat and PH domain-containing protein 3 isoform X5 [K12490]
* THBS1 (492313): thrombospondin-1 precursor [K16857]
* VEGFB (100521837): vascular endothelial growth factor B isoform X2 [K16858]
* PGF (100156404): placenta growth factor isoform X1 [K16859]
* DOCK4 (100520706): dedicator of cytokinesis protein 4 isoform X1 [K17697]
* FYB1 (100520112): FYN binding protein [K17698]
* SKAP1 (100521471): src kinase associated phosphoprotein 1 [K17699]
* RAP1GAP (100627043): RAP1 GTPase activating protein 1 [K17700]
* SIPA1L1 (100157762): signal-induced proliferation-associated 1 like protein 1 [K17701]
* SIPA1L2 (100158048): signal-induced proliferation-associated 1 like protein 2 [K17702]
* SIPA1L3 (100514291): signal-induced proliferation-associated 1 like protein 3 [K17703]
* APBB1IP (100514179): amyloid beta A4 precursor protein-binding family B member 1-interacting protein [K17704]
* KRIT1 (100517669): krev interaction trapped protein 1 isoform X1 [K17705]
* RGS14 (100524790): regulator of G-protein signaling 14 [K17706]
* FGF1 (397497): fibroblast growth factor 1 [K18496]
* FGF2 (397643): fibroblast growth factor 2 [K18497]
* PRKCZ (100533200): protein kinase C zeta type [K18952; EC 2.7.11.13]
* PRKCB (100522792): protein kinase C beta type isoform X1 [K19662; EC 2.7.11.13]
* PRKCG (100518074): protein kinase C gamma type isoform X3 [K19663; EC 2.7.11.13]
* FGF23 (100155339): fibroblast growth factor 23 [K22428]
* FGF21 (100302504): fibroblast growth factor 21 precursor [K22429]
* FGF19 (100518950): fibroblast growth factor 19 [K22603]
* EVL (100513162): Ena/VASP-like protein [K23487]
